# Glutathione metabolism - Streptococcus australis
KEGG pathway saup00480
Organism: Streptococcus australis (Prokaryotes > Bacteria > Bacilli > Streptococcus)
Derived from the reference map by orthology, which does not show that the pathway is active here.
Class: Metabolism > Metabolism of other amino acids

[Glutathione biosynthesis, glutamate => glutathione (module M00118, partly present)]
1) L-Glutamate => gamma-L-Glutamyl-L-cysteine. ATP + L-Glutamate + L-Cysteine <=> ADP + Orthophosphate + gamma-L-Glutamyl-L-cysteine (R00894, EC 6.3.2.2). Catalysed by glutamate---cysteine ligase: gshAB (NCTC3168_00901).
2) gamma-L-Glutamyl-L-cysteine => Glutathione. ATP + gamma-L-Glutamyl-L-cysteine + Glycine <=> ADP + Orthophosphate + Glutathione (R00497, EC 6.3.2.3). Catalysed by glutamate---cysteine ligase / glutathione synthase: gshAB.

[Further reactions]
- NADPH + Glutathione disulfide => NADP+ + Glutathione. 2 Glutathione + NADP+ <=> Glutathione disulfide + NADPH + H+ (R00115, EC 1.8.1.7). Catalysed by glutathione reductase (NADPH): gor (NCTC3168_01356).
- Glutathione => Glutathione disulfide. Hydrogen peroxide + 2 Glutathione <=> Glutathione disulfide + 2 H2O (R00274, EC 1.11.1.9). Catalysed by glutathione peroxidase: bsaA (NCTC3168_01019).
- Cys-Gly => Glycine + L-Cysteine. Cys-Gly + H2O <=> L-Cysteine + Glycine (R00899, EC 3.4.11.2). Catalysed by aminopeptidase N: pepN (NCTC3168_01940).
- R-S-Cysteinylglycine => S-Substituted L-cysteine + Glycine. R-S-Cysteinylglycine + H2O <=> S-Substituted L-cysteine + Glycine (R04951, EC 3.4.11.2). Catalysed by aminopeptidase N: pepN.
- NADP+ => NADPH. 6-Phospho-D-gluconate + NADP+ <=> D-Ribulose 5-phosphate + CO2 + NADPH + H+ (R01528, EC 1.1.1.44). Catalysed by 6-phosphogluconate dehydrogenase: gnd (NCTC3168_01197).
- NADP+ => NADPH. beta-D-Glucose 6-phosphate + NADP+ <=> D-Glucono-1,5-lactone 6-phosphate + NADPH + H+ (R02736, EC 1.1.1.363, 1.1.1.49). Catalysed by glucose-6-phosphate 1-dehydrogenase: zwf (NCTC3168_01339).
